# Caprolactam degradation - Oleiphilus messinensis
KEGG pathway ome00930
Organism: Oleiphilus messinensis (Prokaryotes > Bacteria > other Gammaproteobacteria > Oleiphilus)
Genes are placed on KEGG's reference pathway by orthology. The organism may not use every step.
Class: Metabolism > Xenobiotics biodegradation and metabolism

Reactions
5-Carboxy-2-pentenoyl-CoA => (3S)-3-Hydroxyadipyl-CoA. 5-Carboxy-2-pentenoyl-CoA + H2O <=> (3S)-3-Hydroxyadipyl-CoA (R06942, EC 4.2.1.17). Catalysed by 3-hydroxyacyl-CoA dehydrogenase / enoyl-CoA hydratase / 3-hydroxybutyryl-CoA epimerase: OLMES_2467, OLMES_3516, OLMES_5091; 3-hydroxyacyl-CoA dehydrogenase / enoyl-CoA hydratase / 3-hydroxybutyryl-CoA epimerase / enoyl-CoA isomerase: OLMES_2513.
(3S)-3-Hydroxyadipyl-CoA => 3-Oxoadipyl-CoA. (3S)-3-Hydroxyadipyl-CoA + NAD+ <=> 3-Oxoadipyl-CoA + NADH + H+ (R06941, EC 1.1.1.35). Catalysed by 3-hydroxyacyl-CoA dehydrogenase / enoyl-CoA hydratase / 3-hydroxybutyryl-CoA epimerase: OLMES_2467, OLMES_3516, OLMES_5091; 3-hydroxyacyl-CoA dehydrogenase / enoyl-CoA hydratase / 3-hydroxybutyryl-CoA epimerase / enoyl-CoA isomerase: OLMES_2513.
Cyclohexane => Cyclohexanol. Cyclohexane + Oxygen + NADH + H+ <=> Cyclohexanol + NAD+ + H2O (R06945, EC 1.14.15.3). Catalysed by alkane 1-monooxygenase: OLMES_3728.
